Pathway: Epithelial cell signaling in Helicobacter pylori infection - Pteropus alecto (black flying fox)
KEGG pathway pale05120
Organism: Pteropus alecto (black flying fox) (Eukaryotes > Animals > Mammals > Chiroptera)
Genes are placed on KEGG's reference pathway by orthology. The organism may not use every step.
Class: Human Diseases > Infectious disease: bacterial

Interactions and regulation (reference wiring, genes placed by orthology)
Key: -> activation, -| inhibition, => induced expression, =| repressed expression, --- binding, -+- dissociation, ..> indirect effect, -/- lost interaction, ... state change.
F11R group (F11R, JAM2, JAM3, IGSF5) --- TJP1
ADAM17 -> HBEGF
HBEGF -> EGFR
CXCL8 -> 102884978 [CXCR1]
102884978 [CXCR1] ..> ADAM10
ADAM10 -> HBEGF
CSK -| SRC/LYN
PAK1 -> MAP3K14
PAK1 ..> MAP2K4 (phosphorylation)
MAP3K14 -> the complex of CHUK + IKBKG + IKBKB (phosphorylation)
MAP2K4 -> MAPK10/MAPK9/MAPK8 (phosphorylation)
MAPK10/MAPK9/MAPK8 -> JUN
JUN => CXCL8; 102886142 [CXCL1_2_3]/102886385 [CXCL1_2_3]/102893266 [CXCL1_2_3]
CHUK phosphorylates NFKBIA
NFKBIA -+- NFKB1/RELA
NFKB1/RELA => CCL5; 102886142 [CXCL1_2_3]/102886385 [CXCL1_2_3]/102893266 [CXCL1_2_3]; CXCL8
IKBKB phosphorylates NFKBIA
MAPK13 group (MAPK13, MAPK11, MAPK12, MAPK14) => CXCL8; 102886142 [CXCL1_2_3]/102886385 [CXCL1_2_3]/102893266 [CXCL1_2_3]
PTPRZ1 ..> GIT1 (phosphorylation)
NOD1 ..> NFKB1/RELA
ATP6V1H group (ATP6V1H, ATP6V1A, ATP6V0D2, ATP6V0D1, ATP6V1B1, ATP6V1B2, ATP6V1C1, ATP6V1C2, ATP6V1D, ATP6V1E1, ATP6V1E2, ATP6V1F, ATP6V1G1, ATP6V1G2, ATP6V1G3, ATP6V0E1, ATP6V0A4, ATP6V0A1, TCIRG1, ATP6V0A2, ATP6V0C, ATP6V0B, ATP6AP1) is linked to H+ (relation type not given)

Genes
PLCG1 (102896228): 1-phosphatidylinositol 4,5-bisphosphate phosphodiesterase gamma-1 isoform X1 [K01116; EC 3.1.4.11]
ATP6V1H (102877787): V-type H+-transporting ATPase subunit H [K02144]
ATP6V1A (102898547): V-type proton ATPase catalytic subunit A isoform X1 [K02145; EC 7.1.2.2]
ATP6V0D2 (102880051): V-type proton ATPase subunit d 2 [K02146]
ATP6V0D1 (102897422): V-type proton ATPase subunit d 1 isoform X1 [K02146]
ATP6V1B1 (102887242): V-type proton ATPase subunit B, kidney isoform [K02147]
ATP6V1B2 (102893119): V-type proton ATPase subunit B, brain isoform [K02147]
ATP6V1C1 (102890587): V-type H+-transporting ATPase subunit C [K02148]
ATP6V1C2 (102896778): V-type H+-transporting ATPase subunit C [K02148]
ATP6V1D (102884247): V-type H+-transporting ATPase subunit D [K02149]
ATP6V1E1 (102886616): V-type H+-transporting ATPase subunit E [K02150]
ATP6V1E2 (102893649): V-type H+-transporting ATPase subunit E [K02150]
ATP6V1F (102893895): V-type H+-transporting ATPase subunit F [K02151]
ATP6V1G1 (102878674): V-type H+-transporting ATPase subunit G [K02152]
ATP6V1G2 (102888292): V-type H+-transporting ATPase subunit G [K02152]
ATP6V1G3 (102892301): V-type H+-transporting ATPase subunit G [K02152]
ATP6V0E1 (102895213): V-type H+-transporting ATPase subunit e [K02153]
ATP6V0A4 (102881960): V-type proton ATPase 116 kDa subunit a isoform X1 [K02154]
ATP6V0A1 (102883439): V-type proton ATPase 116 kDa subunit a isoform X1 [K02154]
TCIRG1 (102887580): V-type proton ATPase 116 kDa subunit a [K02154]
ATP6V0A2 (102896777): V-type proton ATPase 116 kDa subunit a isoform X1 [K02154]
ATP6V0C (102898261): V-type H+-transporting ATPase 16kDa proteolipid subunit [K02155]
CASP3 (102897289): caspase-3 [K02187; EC 3.4.22.56]
NFKB1 (102880692): nuclear factor NF-kappa-B p105 subunit isoform X1 [K02580]
ATP6V0B (102884072): V-type H+-transporting ATPase 21kDa proteolipid subunit [K03661]
ATP6AP1 (102891300): V-type proton ATPase subunit S1 [K03662]
102884978: C-X-C chemokine receptor type 1 [K04175]
EGFR (102893495): epidermal growth factor receptor [K04361; EC 2.7.10.1]
RAC1 (102897644): ras-related C3 botulinum toxin substrate 1 isoform X1 [K04392]
CDC42 (102889114): cell division control protein 42 homolog [K04393]
PAK1 (102880323): LOW QUALITY PROTEIN: serine/threonine-protein kinase PAK 1 [K04409; EC 2.7.11.1]
MAP2K4 (102894945): dual specificity mitogen-activated protein kinase kinase 4 isoform X3 [K04430; EC 2.7.12.2]
MAPK10 (102885064): mitogen-activated protein kinase 10 isoform X5 [K04440; EC 2.7.11.24]
MAPK9 (102890689): mitogen-activated protein kinase 9 isoform X1 [K04440; EC 2.7.11.24]
MAPK8 (102892777): mitogen-activated protein kinase 8 isoform X1 [K04440; EC 2.7.11.24]
MAPK13 (102877720): mitogen-activated protein kinase 13 [K04441; EC 2.7.11.24]
MAPK11 (102888602): mitogen-activated protein kinase 11 isoform X1 [K04441; EC 2.7.11.24]
MAPK12 (102888845): mitogen-activated protein kinase 12 isoform X1 [K04441; EC 2.7.11.24]
MAPK14 (102895900): mitogen-activated protein kinase 14 isoform X1 [K04441; EC 2.7.11.24]
JUN (102896121): transcription factor AP-1 [K04448]
MAP3K14 (102897751): mitogen-activated protein kinase kinase kinase 14 [K04466; EC 2.7.11.25]
CHUK (102879469): inhibitor of nuclear factor kappa-B kinase subunit alpha [K04467; EC 2.7.11.10]
NFKBIA (102891056): NF-kappa-B inhibitor alpha [K04734]
RELA (102878395): transcription factor p65 [K04735]
MET (102885990): hepatocyte growth factor receptor isoform X1 [K05099; EC 2.7.10.1]
102886142: C-X-C motif chemokine 1/2/3 [K05505]
102886385: C-X-C motif chemokine 1/2/3 [K05505]
102893266: C-X-C motif chemokine 1/2/3 [K05505]
TJP1 (102891825): LOW QUALITY PROTEIN: tight junction protein ZO-1 [K05701]
SRC (102891249): proto-oncogene tyrosine-protein kinase Src [K05704; EC 2.7.10.2]
CSK (102891802): tyrosine-protein kinase CSK [K05728; EC 2.7.10.4]
GIT1 (102881511): ARF GTPase-activating protein GIT1 isoform X1 [K05737]
LYN (102880204): tyrosine-protein kinase Lyn isoform X1 [K05854; EC 2.7.10.2]
PLCG2 (102883128): 1-phosphatidylinositol 4,5-bisphosphate phosphodiesterase gamma-2 [K05859; EC 3.1.4.11]
ADAM17 (102894565): disintegrin and metalloproteinase domain-containing protein 17 isoform X1 [K06059; EC 3.4.24.86]
F11R (102878808): junctional adhesion molecule 1 [K06089]
ADAM10 (102895434): disintegrin and metalloproteinase domain-containing protein 10 [K06704; EC 3.4.24.81]
JAM2 (102898571): junctional adhesion molecule 2 [K06735]
JAM3 (102889370): junctional adhesion molecule 3 [K06785]
IGSF5 (102896713): junctional adhesion molecule 4 [K06786]
IKBKB (102893261): inhibitor of nuclear factor kappa-B kinase subunit beta isoform X1 [K07209; EC 2.7.11.10]
IKBKG (102880203): NF-kappa-B essential modulator isoform X1 [K07210]
102887205: tyrosine-protein phosphatase non-receptor type 11 [K07293; EC 3.1.3.48]
PTPN11 (102889219): LOW QUALITY PROTEIN: tyrosine-protein phosphatase non-receptor type 11 [K07293; EC 3.1.3.48]
PTPRZ1 (102892585): receptor-type tyrosine-protein phosphatase zeta isoform X1 [K08114; EC 3.1.3.48]
HBEGF (102882842): proheparin-binding EGF-like growth factor isoform X1 [K08523]
NOD1 (102887249): nucleotide-binding oligomerization domain-containing protein 1 isoform X1 [K08727]
CXCL8 (102892534): interleukin-8 [K10030]
CCL5 (102878371): C-C motif chemokine 5 [K12499]
